Organism: Takifugu bimaculatus. Proteins placed by automatic annotation (unreviewed entries).

Sub-pathway: dTMP from thymine
Step 1 of 2: thymidine phosphorylase (EC 2.4.2.4); pyrimidine-nucleoside phosphorylase (EC 2.4.2.2). Genes: fugu_019879 (A0A4Z2BHL7)
  thymidine + phosphate = 2-deoxy-alpha-D-ribose 1-phosphate + thymine [RHEA:16037]

Pathway: dTMP biosynthesis via salvage pathway (pyrimidine metabolism) in Takifugu bimaculatus.
